Mammaliicoccus sciuri SLM-188
=============================

Carbohydrate-active enzymes of this genome, by CAZy family (locus or protein name [GenBank protein]).
Taxonomy ID: 1296
Lineage: cellular organisms; Bacteria; Bacillati; Bacillota; Bacilli; Caryophanales; Staphylococcaceae; Mammaliicoccus
Glycoside Hydrolases (GH) in 25 proteins; GlycosylTransferases (GT) in 27 proteins; Carbohydrate Esterases (CE) in 1 proteins; Carbohydrate-Binding Modules (CBM) in 7 proteins

GH1
  LG332_07505 (LacG) [XKF92616.1]
  LG332_12370 [XKF93542.1]
  LG332_12205 (AscB) [XKF93509.1]
  LG332_11790 [XKF93430.1]
  LG332_12200 [XKF93508.1]
  LG332_01070 (AscB) [XKF94010.1]
  LG332_01960 [XKF94181.1]
  LG332_00605 (AscB) [XKF95100.1]
GH4
  LG332_12250 [XKF93518.1]
  LG332_12080 [XKF93484.1]
GH13
  LG332_03575 [XKF95120.1]
  LG332_13475 (TreC) [XKF93733.1]
GH25
  LG332_12605 [XKF95185.1]
GH31
  LG332_05055 [XKF94738.1]
GH32
  LG332_04245 [XKF94607.1]
GH35
  LG332_01720 [XKF94134.1]
GH73
  LG332_05480 [XKF95130.1]
  LG332_09625 [XKF93013.1]
  LG332_02950 [XKF94366.1]
GH101
  LG332_08885 [XKF92874.1]
GH170
  LG332_02230 [XKF94233.1]
  LG332_02800 [XKF94337.1]
GHnc
  LG332_01830 [XKF94155.1]
  LG332_09990 [XKF93082.1]
  LG332_12125 [XKF93493.1]
GT2
  LG332_09500 [XKF92989.1]
  LG332_11580 [XKF93389.1]
  LG332_00300 [XKF93863.1]
  LG332_09560 [XKF93001.1]
  LG332_08170 (fragment) [XKF92740.1]
  LG332_08460 [XKF92792.1]
  LG332_12035 (fragment) [XKF93475.1]
  LG332_08165 (fragment) [XKF92739.1]
  LG332_09530 [XKF92995.1]
GT4
  LG332_09475 [XKF92984.1]
  LG332_12040 [XKF93476.1]
  LG332_09485 [XKF92986.1]
  LG332_12145 [XKF93497.1]
  LG332_12070 [XKF93482.1]
  LG332_07155 (BshA) [XKF92552.1]
  LG332_00730 (GtfA) [XKF93946.1]
  LG332_09520 [XKF92993.1]
GT8
  LG332_00735 (GtfB) [XKF93947.1]
GT26
  LG332_09605 [XKF93010.1]
GT28
  LG332_09795 [XKF93044.1]
  LG332_07350 [XKF92586.1]
GT51
  LG332_07195 [XKF92560.1]
  LG332_04795 (SgtB) [XKF94714.1]
  LG332_05735 [XKF94861.1]
GT119
  LG332_04020 [XKF94571.1]
  LG332_09115 [XKF92917.1]
GTnc
  LG332_08100 [XKF92726.1]
CE9
  LG332_05110 (NagA) [XKF94748.1]
CBM50
  LG332_10270 [XKF93135.1]
  LG332_10525 [XKF93185.1]
  LG332_07025 [XKF92526.1]
CBM50+CBM50
  LG332_10970 [XKF93272.1]
  LG332_03975 [XKF94562.1]
  LG332_02720 [XKF94321.1]
CBM50+CBM50+CBM50
  LG332_03615 [XKF94491.1]